Organism: Brachypodium stacei
Source: PlantRegMap
Method: promoter motif matches that lie in conserved elements or pass the FunTFBS conservation filter

Targets with a functional binding site (FunTFBS) (20):
Brast08G040500, Brast05G188700, Brast06G016600, Brast01G347500, Brast08G221900, Brast07G162000, Brast09G174500, Brast10G109300, Brast10G172900, Brast03G286300, Brast08G061500, Brast02G327800, Brast01G191600, Brast02G327700, Brast04G073000, Brast10G005800, Brast05G192200, Brast08G036800, Brast09G099500, Brast05G114200

Targets with a motif in a conserved element (55):
Brast01G018200, Brast01G031300, Brast01G064200, Brast01G074200, Brast01G094400, Brast01G101200, Brast01G113500, Brast01G123700, Brast01G148600, Brast01G279800, Brast01G354800, Brast01G365600, Brast01G366500, Brast02G029300, Brast02G062100, Brast02G075100, Brast02G085800, Brast02G116000, Brast02G129000, Brast02G290700, Brast02G293500, Brast02G297300, Brast02G319900, Brast03G089400, Brast03G250100,
Brast04G017700, Brast04G043900, Brast04G091800, Brast04G096100, Brast04G100800, Brast04G121000, Brast04G160300, Brast04G325200, Brast05G006100, Brast05G015800, Brast05G057900, Brast05G064500, Brast05G110400, Brast05G169700, Brast05G169800, Brast05G211300, Brast06G037600, Brast06G101600, Brast07G030500, Brast07G044300, Brast07G070600, Brast07G226600, Brast08G080000, Brast08G081800, Brast08G114400,
Brast08G163100, Brast09G045000, Brast09G107500, Brast09G202900, Brast10G014900

Regulon: Brast03G263100 targets
